Glycerophospholipid metabolism in Clostridium cylindrosporum DSM 605
Subsystem of EMBL GEMs Clostridium cylindrosporum DSM 605, a genome-scale metabolic model of Clostridium cylindrosporum DSM 605. It holds 83 reactions and 13 genes.
The model file names no subsystems; reactions are grouped by the subsystem or pathway that their identifiers have in BiGG, VMH, KEGG or MetaCyc, so a group may be only a fragment of its pathway.

reaction | equation | compartment | EC | gene rule | PMID
2-acyl-glycerophospho-glycerol acyltransferase (n-C14:1) | 2-Acyl-sn-glycero-3-phosphoglycerol (n-C14:1) + ATP + Tetradecenoate (n-C14:1) -> AMP + Phosphatidylglycerol (ditetradec-7-enoyl, n-C14:1) + Diphosphate | cytosol | - | - | -
Diacylglycerol kinase (n-C12:0) | 1,2-Diacyl-sn-glycerol (didodecanoyl, n-C12:0) + ATP -> ADP + H+ + 1,2-didodecanoyl-sn-glycerol 3-phosphate | cytosol | - | WP_048571072.1 | -
CDP-diacylglycerol synthetase (n-C12:0) | CTP + H+ + 1,2-didodecanoyl-sn-glycerol 3-phosphate -> CDP-1,2-didodecanoylglycerol + Diphosphate | cytosol | 2.7.7.41 | WP_048569439.1 or WP_048569452.1 | -
Phosphatidylglycerol synthase (n-C12:0) | CDP-1,2-didodecanoylglycerol + Glycerol 3-phosphate -> CMP + H+ + Phosphatidylglycerophosphate (didodecanoyl, n-C12:0) | cytosol | 2.7.8.5 | WP_048569427.1 | -
Phosphatidylglycerol phosphate phosphatase (n-C14:0) | H2O + Phosphatidylglycerophosphate (didodecanoyl, n-C12:0) -> Phosphatidylglycerol (didodecanoyl, n-C12:0) + Phosphate | cytosol | 3.1.3.27 | - | -
Phosphatidylserine syntase (n-C12:0) | CDP-1,2-didodecanoylglycerol + L-Serine -> CMP + H+ + Phosphatidylserine (didodecanoyl, n-C12:0) | cytosol | 2.7.8.8 | WP_048571235.1 | -
Phosphatidylserine decarboxylase (n-C12:0) | H+ + Phosphatidylserine (didodecanoyl, n-C12:0) -> CO2 + Phosphatidylethanolamine (didodecanoyl, n-C12:0) | cytosol | 4.1.1.65 | WP_048571234.1 | -
Diacylglycerol kinase (n-C14:0) | 1,2-Diacyl-sn-glycerol (ditetradecanoyl, n-C14:0) + ATP -> ADP + H+ + 1,2-ditetradecanoyl-sn-glycerol 3-phosphate | cytosol | - | WP_048571072.1 | -
CDP-diacylglycerol synthetase (n-C14:0) | CTP + H+ + 1,2-ditetradecanoyl-sn-glycerol 3-phosphate -> CDP-1,2-ditetradecanoylglycerol + Diphosphate | cytosol | 2.7.7.41 | WP_048569439.1 or WP_048569452.1 | -
Phosphatidylglycerol synthase (n-C14:0) | CDP-1,2-ditetradecanoylglycerol + Glycerol 3-phosphate -> CMP + H+ + Phosphatidylglycerophosphate (ditetradecanoyl, n-C14:0) | cytosol | - | WP_048569427.1 | -
Phosphatidylglycerol phosphate phosphatase (n-C14:0) | H2O + Phosphatidylglycerophosphate (ditetradecanoyl, n-C14:0) -> Phosphatidylglycerol (ditetradecanoyl, n-C14:0) + Phosphate | cytosol | - | - | -
Phosphatidylserine syntase (n-C14:0) | CDP-1,2-ditetradecanoylglycerol + L-Serine -> CMP + H+ + Phosphatidylserine (ditetradecanoyl, n-C14:0) | cytosol | - | WP_048571235.1 | -
Phosphatidylserine decarboxylase (n-C14:0) | H+ + Phosphatidylserine (ditetradecanoyl, n-C14:0) -> CO2 + Phosphatidylethanolamine (ditetradecanoyl, n-C14:0) | cytosol | - | WP_048571234.1 | -
Diacylglycerol kinase (n-C16:0) | 1,2-Diacyl-sn-glycerol (dihexadecanoyl, n-C16:0) + ATP -> ADP + H+ + 1,2-dihexadecanoyl-sn-glycerol 3-phosphate | cytosol | 2.7.1.107 | WP_048571072.1 | -
CDP-diacylglycerol synthetase (n-C16:0) | CTP + H+ + 1,2-dihexadecanoyl-sn-glycerol 3-phosphate -> CDP-1,2-dihexadecanoylglycerol + Diphosphate | cytosol | 2.7.7.41 | WP_048569439.1 or WP_048569452.1 | -
Phosphatidylserine syntase (n-C16:0) | CDP-1,2-dihexadecanoylglycerol + L-Serine -> CMP + H+ + Phosphatidylserine (dihexadecanoyl, n-C16:0) | cytosol | 2.7.8.8 | WP_048571235.1 | -
Phosphatidylserine decarboxylase (n-C16:0) | H+ + Phosphatidylserine (dihexadecanoyl, n-C16:0) -> CO2 + Phosphatidylethanolamine (dihexadecanoyl, n-C16:0) | cytosol | 4.1.1.65 | WP_048571234.1 | -
Diacylglycerol kinase (n-C16:1) | 1,2-Diacyl-sn-glycerol (dihexadec-9-enoyl, n-C16:1) + ATP -> ADP + H+ + 1,2-dihexadec-9-enoyl-sn-glycerol 3-phosphate | cytosol | - | WP_048571072.1 | -
CDP-diacylglycerol synthetase (n-C16:1) | CTP + H+ + 1,2-dihexadec-9-enoyl-sn-glycerol 3-phosphate -> CDP-1,2-dihexadec-9-enoylglycerol + Diphosphate | cytosol | 2.7.7.41 | WP_048569439.1 or WP_048569452.1 | -
Phosphatidylglycerol synthase (n-C16:1) | CDP-1,2-dihexadec-9-enoylglycerol + Glycerol 3-phosphate -> CMP + H+ + Phosphatidylglycerophosphate (dihexadec-9-enoyl, n-C16:1) | cytosol | 2.7.8.5 | WP_048569427.1 | -
Phosphatidylglycerol phosphate phosphatase (n-C16:1) | H2O + Phosphatidylglycerophosphate (dihexadec-9-enoyl, n-C16:1) -> Phosphatidylglycerol (dihexadec-9-enoyl, n-C16:1) + Phosphate | cytosol | 3.1.3.27 | - | -
Diacylglycerol kinase (n-C18:0) | 1,2-Diacyl-sn-glycerol (dioctadecanoyl, n-C18:0) + ATP -> ADP + H+ + 1,2-dioctadecanoyl-sn-glycerol 3-phosphate | cytosol | - | WP_048571072.1 | -
CDP-diacylglycerol synthetase (n-C18:0) | CTP + H+ + 1,2-dioctadecanoyl-sn-glycerol 3-phosphate -> CDP-1,2-dioctadecanoylglycerol + Diphosphate | cytosol | 2.7.7.41 | WP_048569439.1 or WP_048569452.1 | -
Phosphatidylglycerol synthase (n-C18:0) | CDP-1,2-dioctadecanoylglycerol + Glycerol 3-phosphate -> CMP + H+ + Phosphatidylglycerophosphate (dioctadecanoyl, n-C18:0) | cytosol | 2.7.8.5 | WP_048569427.1 | -
Phosphatidylserine syntase (n-C18:0) | CDP-1,2-dioctadecanoylglycerol + L-Serine -> CMP + H+ + Phosphatidylserine (dioctadecanoyl, n-C18:0) | cytosol | 2.7.8.8 | WP_048571235.1 | -
Phosphatidylserine decarboxylase (n-C18:0) | H+ + Phosphatidylserine (dioctadecanoyl, n-C18:0) -> CO2 + Phosphatidylethanolamine (dioctadecanoyl, n-C18:0) | cytosol | 4.1.1.65 | WP_048571234.1 | -
Diacylglycerol kinase (n-C18:1) | 1,2-Diacyl-sn-glycerol (dioctadec-11-enoyl, n-C18:1) + ATP -> ADP + H+ + 1,2-dioctadec-11-enoyl-sn-glycerol 3-phosphate | cytosol | - | WP_048571072.1 | -
CDP-diacylglycerol synthetase (n-C18:1) | CTP + H+ + 1,2-dioctadec-11-enoyl-sn-glycerol 3-phosphate -> CDP-1,2-dioctadec-11-enoylglycerol + Diphosphate | cytosol | 2.7.7.41 | WP_048569439.1 or WP_048569452.1 | -
Phosphatidylglycerol synthase (n-C18:1) | CDP-1,2-dioctadec-11-enoylglycerol + Glycerol 3-phosphate -> CMP + H+ + Phosphatidylglycerophosphate (dioctadec-11-enoyl, n-C18:1) | cytosol | 2.7.8.5 | WP_048569427.1 | -
Phosphatidylglycerol phosphate phosphatase (n-C18:1) | H2O + Phosphatidylglycerophosphate (dioctadec-11-enoyl, n-C18:1) -> Phosphatidylglycerol (dioctadec-11-enoyl, n-C18:1) + Phosphate | cytosol | 3.1.3.27 | - | -
Phosphatidylserine syntase (n-C18:1) | CDP-1,2-dioctadec-11-enoylglycerol + L-Serine -> CMP + H+ + Phosphatidylserine (dioctadec-11-enoyl, n-C18:1) | cytosol | 2.7.8.8 | WP_048571235.1 | -
Phosphatidylserine decarboxylase (n-C18:1) | H+ + Phosphatidylserine (dioctadec-11-enoyl, n-C18:1) -> CO2 + Phosphatidylethanolamine (dioctadec-11-enoyl, n-C18:1) | cytosol | 4.1.1.65 | WP_048571234.1 | -
Lysophospholipase L2 (2-acylglycerophosphoethanolamine, n-C12:0) | 2-Acyl-sn-glycero-3-phosphoethanolamine (n-C12:0) + H2O -> Dodecanoate (n-C12:0) + Sn-Glycero-3-phosphoethanolamine + H+ | cytosol | - | - | -
Glycerophosphodiester phosphodiesterase (Glycerophosphoethanolamine) | Sn-Glycero-3-phosphoethanolamine + H2O -> Ethanolamine + Glycerol 3-phosphate + H+ | cytosol | 3.1.4.46 | WP_053083215.1 | -
Glycerol-3-phosphate acyltransferase (C12:0) | Dodecanoyl-ACP (n-C12:0ACP) + Glycerol 3-phosphate -> 1-dodecanoyl-sn-glycerol 3-phosphate + Acyl carrier protein | cytosol | 2.3.1.15 | WP_048570910.1 | -
1-tetradecanoyl-sn-glycerol 3-phosphate O-acyltransferase (n-C12:0) | 1-dodecanoyl-sn-glycerol 3-phosphate + Dodecanoyl-ACP (n-C12:0ACP) -> Acyl carrier protein + 1,2-didodecanoyl-sn-glycerol 3-phosphate | cytosol | 2.3.1.51 | WP_048570278.1 or WP_048571225.1 | -
Glycerol-3-phosphate acyltransferase (C14:0) | Glycerol 3-phosphate + Myristoyl-ACP (n-C14:0ACP) -> 1-tetradecanoyl-sn-glycerol 3-phosphate + Acyl carrier protein | cytosol | 2.3.1.15 | WP_048570910.1 | -
1-tetradecanoyl-sn-glycerol 3-phosphate O-acyltransferase (n-C14:0) | 1-tetradecanoyl-sn-glycerol 3-phosphate + Myristoyl-ACP (n-C14:0ACP) -> Acyl carrier protein + 1,2-ditetradecanoyl-sn-glycerol 3-phosphate | cytosol | 2.3.1.51 | WP_048570278.1 or WP_048571225.1 | -
Glycerol-3-phosphate acyltransferase (C16:0) | Glycerol 3-phosphate + Palmitoyl-ACP (n-C16:0ACP) -> 1-hexadecanoyl-sn-glycerol 3-phosphate + Acyl carrier protein | cytosol | 2.3.1.15 | WP_048570910.1 | -
1-hexadecanoyl-sn-glycerol 3-phosphate O-acyltransferase (n-C16:0) | 1-hexadecanoyl-sn-glycerol 3-phosphate + Palmitoyl-ACP (n-C16:0ACP) -> Acyl carrier protein + 1,2-dihexadecanoyl-sn-glycerol 3-phosphate | cytosol | 2.3.1.51 | WP_048570278.1 or WP_048570828.1 or WP_048571225.1 | -
Glycerol-3-phosphate acyltransferase (C16:1) | Glycerol 3-phosphate + Cis-hexadec-9-enoyl-[acyl-carrier protein] (n-C16:1) -> 1-hexadec-9-enoyl-sn-glycerol 3-phosphate + Acyl carrier protein | cytosol | 2.3.1.15 | WP_048570910.1 | -
1-hexadec-7-enoyl-sn-glycerol 3-phosphate O-acyltransferase (n-C16:1) | 1-hexadec-9-enoyl-sn-glycerol 3-phosphate + Cis-hexadec-9-enoyl-[acyl-carrier protein] (n-C16:1) -> Acyl carrier protein + 1,2-dihexadec-9-enoyl-sn-glycerol 3-phosphate | cytosol | 2.3.1.51 | WP_048570278.1 or WP_048570828.1 or WP_048571225.1 | -
Glycerol-3-phosphate acyltransferase (C18:0) | Glycerol 3-phosphate + Octadecanoyl-ACP (n-C18:0ACP) -> 1-octadecanoyl-sn-glycerol 3-phosphate + Acyl carrier protein | cytosol | 2.3.1.15 | WP_048570910.1 | -
1-octadecanoyl-sn-glycerol 3-phosphate O-acyltransferase (n-C18:0) | 1-octadecanoyl-sn-glycerol 3-phosphate + Octadecanoyl-ACP (n-C18:0ACP) -> Acyl carrier protein + 1,2-dioctadecanoyl-sn-glycerol 3-phosphate | cytosol | 2.3.1.51 | WP_048570278.1 or WP_048570828.1 or WP_048571225.1 | -
Glycerol-3-phosphate acyltransferase (C18:1) | Glycerol 3-phosphate + Cis-octadec-11-enoyl-[acyl-carrier protein] (n-C18:1) -> 1-octadec-11-enoyl-sn-glycerol 3-phosphate + Acyl carrier protein | cytosol | 2.3.1.15 | WP_048570910.1 | -
1-octadec-7-enoyl-sn-glycerol 3-phosphate O-acyltransferase (n-C18:1) | 1-octadec-11-enoyl-sn-glycerol 3-phosphate + Cis-octadec-11-enoyl-[acyl-carrier protein] (n-C18:1) -> Acyl carrier protein + 1,2-dioctadec-11-enoyl-sn-glycerol 3-phosphate | cytosol | 2.3.1.51 | WP_048570278.1 or WP_048570828.1 or WP_048571225.1 | -
Glycerol-3-phosphate dehydrogenase (NAD) | Glycerol 3-phosphate + NAD+ <-> Dihydroxyacetone phosphate + H+ + NADH | cytosol | 1.1.1.94 | WP_048570866.1 | -
Lysophospholipase L2 (2-acylglycerophosphoethanolamine, n-C14:0) | 2-Acyl-sn-glycero-3-phosphoethanolamine (n-C14:0) + H2O -> Sn-Glycero-3-phosphoethanolamine + H+ + Tetradecanoate (n-C14:0) | cytosol | - | - | -
Lysophospholipase L2 (2-acylglycerophosphoethanolamine, n-C16:0) | 2-Acyl-sn-glycero-3-phosphoethanolamine (n-C16:0) + H2O -> Sn-Glycero-3-phosphoethanolamine + H+ + Hexadecanoate (n-C16:0) | cytosol | 3.1.1.5 | WP_048569154.1 | -
Lysophospholipase L2 (2-acylglycerophosphoethanolamine, n-C18:0) | 2-Acyl-sn-glycero-3-phosphoethanolamine (n-C18:0) + H2O -> Sn-Glycero-3-phosphoethanolamine + H+ + Octadecanoate (n-C18:0) | cytosol | 3.1.1.5 | WP_048569154.1 | -
Lysophospholipase L2 (2-acylglycerophosphoethanolamine, n-C18:1) | 2-Acyl-sn-glycero-3-phosphoethanolamine (n-C18:1) + H2O -> Sn-Glycero-3-phosphoethanolamine + H+ + Octadecenoate (n-C18:1) | cytosol | - | - | -
Lysophospholipase L2 (2-acylglycerophosphoglycerol, n-C16:1) | 2-Acyl-sn-glycero-3-phosphoglycerol (n-C16:1) + H2O -> Glycerophosphoglycerol + H+ + Hexadecenoate (n-C16:1) | cytosol | - | - | -
Glycerophosphodiester phosphodiesterase (Glycerophosphoglycerol) | Glycerophosphoglycerol + H2O -> Glycerol + Glycerol 3-phosphate + H+ | cytosol | 3.1.4.46 | WP_053083215.1 | -
Phosphatidate phosphatase (periplasmic, n-C16:0) | H2O + 1,2-dihexadecanoyl-sn-glycerol 3-phosphate -> 1,2-Diacyl-sn-glycerol (dihexadecanoyl, n-C16:0) + Phosphate | periplasm | 3.1.3.4 | - | -
Phosphatidylglycerol phosphate phosphatase (periplasm, n-C14:0) | H2O + Phosphatidylglycerophosphate (didodecanoyl, n-C12:0) -> Phosphatidylglycerol (didodecanoyl, n-C12:0) + Phosphate | periplasm | 3.1.3.27 | - | -
Cardiolipin synthase (periplasmic, n-C12:0) | 2 Phosphatidylglycerol (didodecanoyl, n-C12:0) <-> Cardiolipin (tetradodecanoyl, n-C12:0) + Glycerol | periplasm | - | - | -
Cardiolipin hydrolase (periplasm, n-C12:0) | Cardiolipin (tetradodecanoyl, n-C12:0) + H2O -> H+ + 1,2-didodecanoyl-sn-glycerol 3-phosphate + Phosphatidylglycerol (didodecanoyl, n-C12:0) | periplasm | - | - | -
Phosphatidate phosphatase (periplasmic, n-C12:0) | H2O + 1,2-didodecanoyl-sn-glycerol 3-phosphate -> 1,2-Diacyl-sn-glycerol (didodecanoyl, n-C12:0) + Phosphate | periplasm | - | - | -
Cardiolipin synthase (periplasmic, n-C14:0) | 2 Phosphatidylglycerol (ditetradecanoyl, n-C14:0) <-> Cardiolipin (tetratetradecanoyl, n-C14:0) + Glycerol | periplasm | - | - | -
Cardiolipin hydrolase (periplasm, n-C14:0) | Cardiolipin (tetratetradecanoyl, n-C14:0) + H2O -> H+ + 1,2-ditetradecanoyl-sn-glycerol 3-phosphate + Phosphatidylglycerol (ditetradecanoyl, n-C14:0) | periplasm | - | - | -
Phosphatidate phosphatase (periplasmic, n-C14:0) | H2O + 1,2-ditetradecanoyl-sn-glycerol 3-phosphate -> 1,2-Diacyl-sn-glycerol (ditetradecanoyl, n-C14:0) + Phosphate | periplasm | - | - | -
Cardiolipin synthase (periplasmic, n-C16:1) | 2 Phosphatidylglycerol (dihexadec-9-enoyl, n-C16:1) <-> Cardiolipin (tetrahexadec-9-enoyl, n-C16:1) + Glycerol | periplasm | - | - | -
Cardiolipin hydrolase (periplasm, n-C16:1) | Cardiolipin (tetrahexadec-9-enoyl, n-C16:1) + H2O -> H+ + 1,2-dihexadec-9-enoyl-sn-glycerol 3-phosphate + Phosphatidylglycerol (dihexadec-9-enoyl, n-C16:1) | periplasm | - | - | -
Phosphatidate phosphatase (periplasmic, n-C16:1) | H2O + 1,2-dihexadec-9-enoyl-sn-glycerol 3-phosphate -> 1,2-Diacyl-sn-glycerol (dihexadec-9-enoyl, n-C16:1) + Phosphate | periplasm | - | - | -
Phospholipase A1 (phosphatidylglycerol, n-C16:1) (periplasm) | H2O + Phosphatidylglycerol (dihexadec-9-enoyl, n-C16:1) -> 2-Acyl-sn-glycero-3-phosphoglycerol (n-C16:1) + H+ + Hexadecenoate (n-C16:1) | periplasm | - | - | -
Cardiolipin synthase (periplasmic, n-C18:0) | 2 Phosphatidylglycerol (dioctadecanoyl, n-C18:0) <-> Cardiolipin (tetraoctadecanoyl, n-C18:0) + Glycerol | periplasm | - | - | -
Cardiolipin hydrolase (periplasm, n-C18:0) | Cardiolipin (tetraoctadecanoyl, n-C18:0) + H2O -> H+ + 1,2-dioctadecanoyl-sn-glycerol 3-phosphate + Phosphatidylglycerol (dioctadecanoyl, n-C18:0) | periplasm | - | - | -
Phosphatidate phosphatase (periplasmic, n-C18:0) | H2O + 1,2-dioctadecanoyl-sn-glycerol 3-phosphate -> 1,2-Diacyl-sn-glycerol (dioctadecanoyl, n-C18:0) + Phosphate | periplasm | - | - | -
Cardiolipin synthase (periplasmic, n-C18:1) | 2 Phosphatidylglycerol (dioctadec-11-enoyl, n-C18:1) <-> Cardiolipin (tetraoctadec-11-enoyl, n-C18:1) + Glycerol | periplasm | - | - | -
Cardiolipin hydrolase (periplasm, n-C18:1) | Cardiolipin (tetraoctadec-11-enoyl, n-C18:1) + H2O -> H+ + 1,2-dioctadec-11-enoyl-sn-glycerol 3-phosphate + Phosphatidylglycerol (dioctadec-11-enoyl, n-C18:1) | periplasm | - | - | -
Phosphatidate phosphatase (periplasmic, n-C18:1) | H2O + 1,2-dioctadec-11-enoyl-sn-glycerol 3-phosphate -> 1,2-Diacyl-sn-glycerol (dioctadec-11-enoyl, n-C18:1) + Phosphate | periplasm | - | - | -
Phosphatidylglycerol phosphate phosphatase (periplasm, n-C14:0) | H2O + Phosphatidylglycerophosphate (ditetradecanoyl, n-C14:0) -> Phosphatidylglycerol (ditetradecanoyl, n-C14:0) + Phosphate | periplasm | - | - | -
Phosphatidylglycerol phosphate phosphatase (periplasm, n-C16:1) | H2O + Phosphatidylglycerophosphate (dihexadec-9-enoyl, n-C16:1) -> Phosphatidylglycerol (dihexadec-9-enoyl, n-C16:1) + Phosphate | periplasm | 3.1.3.27 | - | -
Phosphatidylglycerol phosphate phosphatase (periplasm, n-C18:0) | H2O + Phosphatidylglycerophosphate (dioctadecanoyl, n-C18:0) -> Phosphatidylglycerol (dioctadecanoyl, n-C18:0) + Phosphate | periplasm | 3.1.3.27 | - | -
Phosphatidylglycerol phosphate phosphatase (periplasm, n-C18:1) | H2O + Phosphatidylglycerophosphate (dioctadec-11-enoyl, n-C18:1) -> Phosphatidylglycerol (dioctadec-11-enoyl, n-C18:1) + Phosphate | periplasm | 3.1.3.27 | - | -
Phospholipase A1 (phosphatidylethanolamine, n-C12:0) (periplasm) | H2O + Phosphatidylethanolamine (didodecanoyl, n-C12:0) -> 2-Acyl-sn-glycero-3-phosphoethanolamine (n-C12:0) + Dodecanoate (n-C12:0) + H+ | periplasm | - | - | -
Phospholipase A1 (phosphatidylethanolamine, n-C14:0) (periplasm) | H2O + Phosphatidylethanolamine (ditetradecanoyl, n-C14:0) -> 2-Acyl-sn-glycero-3-phosphoethanolamine (n-C14:0) + H+ + Tetradecanoate (n-C14:0) | periplasm | - | - | -
Phospholipase A1 (phosphatidylethanolamine, n-C16:0) (periplasm) | H2O + Phosphatidylethanolamine (dihexadecanoyl, n-C16:0) -> 2-Acyl-sn-glycero-3-phosphoethanolamine (n-C16:0) + H+ + Hexadecanoate (n-C16:0) | periplasm | 3.1.1.32 | - | -
Phospholipase A1 (phosphatidylethanolamine, n-C18:0) (periplasm) | H2O + Phosphatidylethanolamine (dioctadecanoyl, n-C18:0) -> 2-Acyl-sn-glycero-3-phosphoethanolamine (n-C18:0) + H+ + Octadecanoate (n-C18:0) | periplasm | 3.1.1.32 | - | -
Phospholipase A1 (phosphatidylethanolamine, n-C18:1) (periplasm) | H2O + Phosphatidylethanolamine (dioctadec-11-enoyl, n-C18:1) -> 2-Acyl-sn-glycero-3-phosphoethanolamine (n-C18:1) + H+ + Octadecenoate (n-C18:1) | periplasm | - | - | -
Phospholipase A1 (phosphatidylglycerol, n-C14:1) (periplasm) | H2O + Phosphatidylglycerol (ditetradec-7-enoyl, n-C14:1) -> 2-Acyl-sn-glycero-3-phosphoglycerol (n-C14:1) + H+ + Tetradecenoate (n-C14:1) | periplasm | - | - | -
CDP-Diacylglycerol pyrophostatase (n-C14:1) | CDP-1,2-ditetradec-7-enoylglycerol + H2O -> CMP + 2 H+ + 1,2-ditetradec-7-enoyl-sn-glycerol 3-phosphate | cytosol | 3.6.1.26 | - | -
CDP-diacylglycerol synthetase (n-C14:1) | CTP + H+ + 1,2-ditetradec-7-enoyl-sn-glycerol 3-phosphate -> CDP-1,2-ditetradec-7-enoylglycerol + Diphosphate | cytosol | 2.7.7.41 | WP_048569452.1 | -

Genes: WP_048570278.1, WP_048571225.1, WP_048570828.1, WP_048571072.1, WP_048569439.1, WP_048569452.1, WP_048570910.1, WP_048570866.1, WP_053083215.1, WP_048569154.1, WP_048569427.1, WP_048571234.1, WP_048571235.1